Organism: Zea mays
Source: MapMan bin assignment (PLAZA 5.0)

Chalcone isomerase (2):
LOC100284018 LOC100276821

MapMan bin: Secondary metabolism > phenolics > flavonoid biosynthesis > flavanones
Identifier: 9.2.2.3
Parent bin: Secondary metabolism > phenolics > flavonoid biosynthesis
Child terms with annotated genes: Secondary metabolism > phenolics > flavonoid biosynthesis > flavanones > chalcone isomerase (2)
